Clusters of the STRING functional association network
Organism: Solanum tuberosum

Autophagy - other, and Phagophore assembly site membrane: M0ZGU8_SOLTU, M0ZIN6_SOLTU, M0ZUD5_SOLTU, M1A0Y8_SOLTU, M1A265_SOLTU, M1A2N7_SOLTU, M1A7Z1_SOLTU, M1AC90_SOLTU, M1AHH1_SOLTU, M1AMN7_SOLTU, M1ARD9_SOLTU, M1AS02_SOLTU, M1AS17_SOLTU, M1AU25_SOLTU, M1AXH6_SOLTU, M1B6W8_SOLTU, M1B7X3_SOLTU, M1BD47_SOLTU, M1BFB5_SOLTU, Atg6, JOKA2, M1BNU1_SOLTU, M1BQG1_SOLTU, M1BY76_SOLTU, M1BZD2_SOLTU, ATG8CL, M1C676_SOLTU, M1CAS2_SOLTU, M1CF02_SOLTU, M1CFD7_SOLTU, M1CI56_SOLTU, M1CK48_SOLTU, M1CKU0_SOLTU, M1CW72_SOLTU, M1D0T7_SOLTU, M1D3P6_SOLTU, M1D574_SOLTU
Autophagy - other, and Next to BRCA1, central domain: M0ZIN6_SOLTU, M1A0Y8_SOLTU, M1A265_SOLTU, M1A2N7_SOLTU, M1AC90_SOLTU, M1AHH1_SOLTU, M1AMN7_SOLTU, M1ARD9_SOLTU, M1AS02_SOLTU, M1AS17_SOLTU, M1AU25_SOLTU, M1AXH6_SOLTU, M1B7X3_SOLTU, M1BD47_SOLTU, M1BFB5_SOLTU, Atg6, JOKA2, M1BQG1_SOLTU, M1BY76_SOLTU, M1BZD2_SOLTU, ATG8CL, M1C676_SOLTU, M1CF02_SOLTU, M1CFD7_SOLTU, M1CI56_SOLTU, M1CK48_SOLTU, M1CKU0_SOLTU, M1D3P6_SOLTU, M1D574_SOLTU
Formation of cytoplasmic translation initiation complex, and Eukaryotic translation initiation factor SUI1: M0ZLQ0_SOLTU, M0ZN23_SOLTU, ARC6, M0ZZY1_SOLTU, M1AH31_SOLTU, M1AHP3_SOLTU, M1AJ32_SOLTU, M1AQQ5_SOLTU, M1ARB3_SOLTU, M1B248_SOLTU, M1B5C0_SOLTU, M1BA49_SOLTU, M1BE00_SOLTU, M1BE56_SOLTU, M1BJV6_SOLTU, M1BNZ4_SOLTU, M1BPJ8_SOLTU, M1BYD6_SOLTU, M1C0L8_SOLTU, M1C1B5_SOLTU, M1CEL8_SOLTU, M1CLC1_SOLTU, M1CNR2_SOLTU, M1CWL7_SOLTU, M1CX90_SOLTU, M1CY77_SOLTU, M1CZJ7_SOLTU, M1D0F9_SOLTU, M1D7J8_SOLTU, M1DEN2_SOLTU, M1DKG7_SOLTU, M1DM84_SOLTU, M1DP52_SOLTU, Q2XTB8_SOLTU
Autophagy, and Phosphatidylinositol 3-kinase complex, class III, type I: M1A0Y8_SOLTU, M1A265_SOLTU, M1A2N7_SOLTU, M1AC90_SOLTU, M1AS17_SOLTU, M1AU25_SOLTU, M1AXH6_SOLTU, M1B7X3_SOLTU, M1BD47_SOLTU, Atg6, JOKA2, M1BQG1_SOLTU, M1BY76_SOLTU, ATG8CL, M1C676_SOLTU, M1CI56_SOLTU, M1CKU0_SOLTU, M1D574_SOLTU
Autophagy, and Next to BRCA1, central domain: M1A265_SOLTU, M1A2N7_SOLTU, M1AC90_SOLTU, M1AS17_SOLTU, M1AU25_SOLTU, M1AXH6_SOLTU, M1B7X3_SOLTU, JOKA2, M1BQG1_SOLTU, M1BY76_SOLTU, ATG8CL, M1CKU0_SOLTU
Atg8 ligase activity, and C-terminal protein lipidation: M1A2N7_SOLTU, M1AS17_SOLTU, M1AU25_SOLTU, M1B7X3_SOLTU, M1BQG1_SOLTU, M1BY76_SOLTU
Eukaryotic 43S preinitiation complex: M0ZLQ0_SOLTU, M0ZN23_SOLTU, ARC6, M0ZZY1_SOLTU, M1AH31_SOLTU, M1AHP3_SOLTU, M1AJ32_SOLTU, M1AQQ5_SOLTU, M1ARB3_SOLTU, M1B248_SOLTU, M1BA49_SOLTU, M1BE00_SOLTU, M1BE56_SOLTU, M1BJV6_SOLTU, M1BYD6_SOLTU, M1C1B5_SOLTU, M1CLC1_SOLTU, M1CNR2_SOLTU, M1CWL7_SOLTU, M1CX90_SOLTU, M1CY77_SOLTU, M1CZJ7_SOLTU, M1D0F9_SOLTU, M1DEN2_SOLTU, M1DKG7_SOLTU, M1DP52_SOLTU
Atg1/ULK1 kinase complex, and Serine/threonine-protein kinase Atg1-like: M0ZIN6_SOLTU, M1AHH1_SOLTU, M1AMN7_SOLTU, M1AS02_SOLTU, M1CK48_SOLTU
Eukaryotic 43S preinitiation complex: M0ZLQ0_SOLTU, M0ZN23_SOLTU, ARC6, M0ZZY1_SOLTU, M1AHP3_SOLTU, M1AJ32_SOLTU, M1AQQ5_SOLTU, M1ARB3_SOLTU, M1B248_SOLTU, M1BE56_SOLTU, M1BJV6_SOLTU, M1BYD6_SOLTU, M1C1B5_SOLTU, M1CLC1_SOLTU, M1CNR2_SOLTU, M1CWL7_SOLTU, M1CX90_SOLTU, M1CY77_SOLTU, M1CZJ7_SOLTU, M1DKG7_SOLTU
Protein ufmylation, and Prosthetic group metabolic process: M0ZGN2_SOLTU, M1A4V2_SOLTU, M1A5J7_SOLTU, M1A7G9_SOLTU, M1A9Y6_SOLTU, M1AMG8_SOLTU, M1AVG9_SOLTU, M1AVH0_SOLTU, M1AYH1_SOLTU, M1B566_SOLTU, M1B887_SOLTU, M1B9H6_SOLTU, M1BTY4_SOLTU, MOCS3, M1CT04_SOLTU, M1CTB5_SOLTU, M1CTU7_SOLTU, M1CUY6_SOLTU, M1D1J4_SOLTU
Prosthetic group metabolic process, and Molybdate transporter 1/2: M0ZGN2_SOLTU, M1A4V2_SOLTU, M1A5J7_SOLTU, M1A9Y6_SOLTU, M1AMG8_SOLTU, M1AVG9_SOLTU, M1AYH1_SOLTU, M1BTY4_SOLTU, MOCS3, M1CT04_SOLTU, M1CTU7_SOLTU
Molybdopterin synthase complex, and URM1 activating enzyme activity: M1A5J7_SOLTU, M1A9Y6_SOLTU, M1AMG8_SOLTU, M1AYH1_SOLTU, M1CT04_SOLTU, M1CTU7_SOLTU
Eukaryotic 43S preinitiation complex: M0ZLQ0_SOLTU, M0ZN23_SOLTU, M1AJ32_SOLTU, M1AQQ5_SOLTU, M1B248_SOLTU, M1BYD6_SOLTU, M1CNR2_SOLTU, M1CWL7_SOLTU, M1CX90_SOLTU, M1CY77_SOLTU, M1CZJ7_SOLTU
Protein ufmylation: M1A7G9_SOLTU, M1B566_SOLTU, M1B887_SOLTU, M1B9H6_SOLTU, M1D1J4_SOLTU
Mixed, incl. Rab-GTPase-TBC domain, and Las17-binding protein actin regulator: M0ZMD9_SOLTU, M0ZRP3_SOLTU, M1AUU5_SOLTU, M1AW62_SOLTU, M1BB13_SOLTU, M1BBF8_SOLTU
Eukaryotic 43S preinitiation complex: M1AQQ5_SOLTU, M1B248_SOLTU, M1BYD6_SOLTU, M1CWL7_SOLTU, M1CX90_SOLTU
Mixed, incl. Myotubularin family, and Early endosome to late endosome transport: M0ZG06_SOLTU, M1A8C5_SOLTU, M1AKY0_SOLTU, M1BNZ8_SOLTU, M1CGB8_SOLTU, M1CLW4_SOLTU
Mixed, incl. TBC/RABGAPs, and Transcription repressor KANADI: M0ZGP3_SOLTU, M0ZPM0_SOLTU, M0ZTU4_SOLTU, M1A3J9_SOLTU, M1ANK6_SOLTU, M1ANK7_SOLTU, M1ASM4_SOLTU, M1AUM4_SOLTU, M1B6F5_SOLTU, M1B7F8_SOLTU, M1BAC7_SOLTU, M1BKY1_SOLTU, M1BL47_SOLTU, M1CI38_SOLTU, M1CM07_SOLTU, M1D1Q3_SOLTU, M1D430_SOLTU
Mixed, incl. TBC/RABGAPs, and Transcription repressor KANADI: M0ZGP3_SOLTU, M0ZPM0_SOLTU, M1A3J9_SOLTU, M1ASM4_SOLTU, M1AUM4_SOLTU, M1B7F8_SOLTU, M1BKY1_SOLTU, M1BL47_SOLTU, M1CM07_SOLTU, M1D1Q3_SOLTU
TBC/RABGAPs, and Transcription repressor KANADI: M0ZGP3_SOLTU, M1ASM4_SOLTU, M1BKY1_SOLTU, M1BL47_SOLTU, M1D1Q3_SOLTU
TBC/RABGAPs: M1ANK7_SOLTU, M1B6F5_SOLTU, M1BAC7_SOLTU, M1CI38_SOLTU, M1D430_SOLTU
Mixed, incl. SANT domain, and Interferon-related developmental regulator: M0ZGW9_SOLTU, M0ZJ85_SOLTU, M0ZM13_SOLTU, M0ZND1_SOLTU, M0ZND3_SOLTU, M0ZND4_SOLTU, M0ZP04_SOLTU, M0ZQE9_SOLTU, M0ZVX4_SOLTU, M1A4A7_SOLTU, M1A6R9_SOLTU, M1A6U9_SOLTU, M1A997_SOLTU, M1AGV4_SOLTU, M1AJ50_SOLTU, M1AJ62_SOLTU, M1AMN5_SOLTU, M1AQ20_SOLTU, M1ATU0_SOLTU, M1B1V7_SOLTU, M1B1V8_SOLTU, M1B3V3_SOLTU, M1B926_SOLTU, M1BDX8_SOLTU, M1BEM5_SOLTU, M1BLL9_SOLTU, M1BM04_SOLTU, M1BP48_SOLTU, M1BS75_SOLTU, M1BXP3_SOLTU, M1BXT9_SOLTU, M1C079_SOLTU, M1CA69_SOLTU, M1CCT8_SOLTU, M1CDE6_SOLTU, M1CHG4_SOLTU, M1CIF3_SOLTU, M1CPU9_SOLTU, M1CSP5_SOLTU, M1CTJ2_SOLTU, M1CTW9_SOLTU, M1CWI0_SOLTU, M1D6D2_SOLTU, M1D755_SOLTU, M1D7N9_SOLTU, M1D8F1_SOLTU, M1D8P1_SOLTU, M1DAS8_SOLTU, M1DBG5_SOLTU, M1DC73_SOLTU, M1DCQ3_SOLTU, M1DFW0_SOLTU, M1DFZ9_SOLTU, M1DIG9_SOLTU, M1DKI8_SOLTU, M1DLZ8_SOLTU, M1DN44_SOLTU, M1DNK1_SOLTU, M1DWN1_SOLTU
Mixed, incl. SANT domain, and Interferon-related developmental regulator: M0ZGW9_SOLTU, M0ZM13_SOLTU, M0ZND1_SOLTU, M0ZND3_SOLTU, M0ZND4_SOLTU, M0ZP04_SOLTU, M0ZQE9_SOLTU, M0ZVX4_SOLTU, M1A4A7_SOLTU, M1A6R9_SOLTU, M1A997_SOLTU, M1AGV4_SOLTU, M1AJ50_SOLTU, M1AJ62_SOLTU, M1AMN5_SOLTU, M1AQ20_SOLTU, M1ATU0_SOLTU, M1B1V7_SOLTU, M1B1V8_SOLTU, M1B3V3_SOLTU, M1B926_SOLTU, M1BDX8_SOLTU, M1BEM5_SOLTU, M1BLL9_SOLTU, M1BM04_SOLTU, M1BP48_SOLTU, M1BS75_SOLTU, M1BXP3_SOLTU, M1BXT9_SOLTU, M1C079_SOLTU, M1CA69_SOLTU, M1CCT8_SOLTU, M1CDE6_SOLTU, M1CHG4_SOLTU, M1CIF3_SOLTU, M1CPU9_SOLTU, M1CSP5_SOLTU, M1CTJ2_SOLTU, M1CTW9_SOLTU, M1D6D2_SOLTU, M1D755_SOLTU, M1D8F1_SOLTU, M1D8P1_SOLTU, M1DBG5_SOLTU, M1DC73_SOLTU, M1DCQ3_SOLTU, M1DFW0_SOLTU, M1DFZ9_SOLTU, M1DIG9_SOLTU, M1DKI8_SOLTU, M1DLZ8_SOLTU, M1DN44_SOLTU, M1DNK1_SOLTU, M1DWN1_SOLTU
Mixed, incl. SANT domain, and Interferon-related developmental regulator: M0ZGW9_SOLTU, M0ZND1_SOLTU, M0ZND3_SOLTU, M0ZND4_SOLTU, M0ZQE9_SOLTU, M0ZVX4_SOLTU, M1A4A7_SOLTU, M1A6R9_SOLTU, M1AGV4_SOLTU, M1AJ50_SOLTU, M1AJ62_SOLTU, M1AMN5_SOLTU, M1AQ20_SOLTU, M1ATU0_SOLTU, M1B1V7_SOLTU, M1B1V8_SOLTU, M1B3V3_SOLTU, M1B926_SOLTU, M1BDX8_SOLTU, M1BEM5_SOLTU, M1BLL9_SOLTU, M1BM04_SOLTU, M1BS75_SOLTU, M1BXP3_SOLTU, M1BXT9_SOLTU, M1C079_SOLTU, M1CA69_SOLTU, M1CDE6_SOLTU, M1CIF3_SOLTU, M1CPU9_SOLTU, M1CTJ2_SOLTU, M1CTW9_SOLTU, M1D6D2_SOLTU, M1D755_SOLTU, M1D8F1_SOLTU, M1D8P1_SOLTU, M1DBG5_SOLTU, M1DC73_SOLTU, M1DCQ3_SOLTU, M1DFW0_SOLTU, M1DFZ9_SOLTU, M1DIG9_SOLTU, M1DKI8_SOLTU, M1DLZ8_SOLTU, M1DN44_SOLTU, M1DNK1_SOLTU, M1DWN1_SOLTU
Mixed, incl. SANT domain, and Interferon-related developmental regulator: M0ZGW9_SOLTU, M0ZND1_SOLTU, M0ZND3_SOLTU, M0ZND4_SOLTU, M0ZQE9_SOLTU, M0ZVX4_SOLTU, M1A4A7_SOLTU, M1A6R9_SOLTU, M1AGV4_SOLTU, M1AJ62_SOLTU, M1AQ20_SOLTU, M1ATU0_SOLTU, M1B1V7_SOLTU, M1B1V8_SOLTU, M1B3V3_SOLTU, M1B926_SOLTU, M1BDX8_SOLTU, M1BLL9_SOLTU, M1BM04_SOLTU, M1BXP3_SOLTU, M1BXT9_SOLTU, M1C079_SOLTU, M1CA69_SOLTU, M1CIF3_SOLTU, M1CPU9_SOLTU, M1CTW9_SOLTU, M1D6D2_SOLTU, M1D755_SOLTU, M1D8F1_SOLTU, M1D8P1_SOLTU, M1DBG5_SOLTU, M1DC73_SOLTU, M1DCQ3_SOLTU, M1DFW0_SOLTU, M1DFZ9_SOLTU, M1DIG9_SOLTU, M1DKI8_SOLTU, M1DLZ8_SOLTU, M1DN44_SOLTU, M1DNK1_SOLTU, M1DWN1_SOLTU
Mixed, incl. SANT domain, and Interferon-related developmental regulator: M0ZGW9_SOLTU, M0ZND1_SOLTU, M0ZND3_SOLTU, M0ZND4_SOLTU, M0ZVX4_SOLTU, M1A4A7_SOLTU, M1A6R9_SOLTU, M1AGV4_SOLTU, M1AJ62_SOLTU, M1AQ20_SOLTU, M1ATU0_SOLTU, M1B1V7_SOLTU, M1B1V8_SOLTU, M1B3V3_SOLTU, M1B926_SOLTU, M1BDX8_SOLTU, M1BLL9_SOLTU, M1BM04_SOLTU, M1BXP3_SOLTU, M1BXT9_SOLTU, M1C079_SOLTU, M1CA69_SOLTU, M1CTW9_SOLTU, M1D6D2_SOLTU, M1D755_SOLTU, M1D8F1_SOLTU, M1D8P1_SOLTU, M1DBG5_SOLTU, M1DC73_SOLTU, M1DCQ3_SOLTU, M1DFZ9_SOLTU, M1DIG9_SOLTU, M1DLZ8_SOLTU, M1DN44_SOLTU, M1DNK1_SOLTU
Mixed, incl. SANT domain, and Interferon-related developmental regulator: M0ZGW9_SOLTU, M0ZND1_SOLTU, M0ZND3_SOLTU, M0ZND4_SOLTU, M1A4A7_SOLTU, M1AGV4_SOLTU, M1AJ62_SOLTU, M1AQ20_SOLTU, M1ATU0_SOLTU, M1B1V7_SOLTU, M1B1V8_SOLTU, M1B3V3_SOLTU, M1B926_SOLTU, M1BDX8_SOLTU, M1BLL9_SOLTU, M1BM04_SOLTU, M1BXP3_SOLTU, M1BXT9_SOLTU, M1C079_SOLTU, M1CA69_SOLTU, M1D6D2_SOLTU, M1D8F1_SOLTU, M1DBG5_SOLTU, M1DC73_SOLTU, M1DCQ3_SOLTU, M1DFZ9_SOLTU, M1DLZ8_SOLTU, M1DN44_SOLTU, M1DNK1_SOLTU
SANT domain, and Interferon-related developmental regulator: M0ZGW9_SOLTU, M0ZND1_SOLTU, M0ZND3_SOLTU, M0ZND4_SOLTU, M1A4A7_SOLTU, M1AGV4_SOLTU, M1AJ62_SOLTU, M1AQ20_SOLTU, M1ATU0_SOLTU, M1B1V7_SOLTU, M1B3V3_SOLTU, M1BLL9_SOLTU, M1BM04_SOLTU, M1BXP3_SOLTU, M1BXT9_SOLTU, M1C079_SOLTU, M1CA69_SOLTU, M1D6D2_SOLTU, M1D8F1_SOLTU, M1DC73_SOLTU, M1DCQ3_SOLTU, M1DFZ9_SOLTU, M1DNK1_SOLTU
Interferon-related developmental regulator, and SANT domain: M0ZGW9_SOLTU, M0ZND3_SOLTU, M1A4A7_SOLTU, M1AQ20_SOLTU, M1ATU0_SOLTU, M1B1V7_SOLTU, M1B3V3_SOLTU, M1BLL9_SOLTU, M1BM04_SOLTU, M1BXP3_SOLTU, M1BXT9_SOLTU, M1C079_SOLTU, M1CA69_SOLTU, M1D6D2_SOLTU, M1D8F1_SOLTU, M1DCQ3_SOLTU, M1DFZ9_SOLTU
Mixed, incl. Interferon-related developmental regulator, and E3 Ubiquitin ligase: M0ZND3_SOLTU, M1A4A7_SOLTU, M1AQ20_SOLTU, M1ATU0_SOLTU, M1B3V3_SOLTU, M1BLL9_SOLTU, M1BM04_SOLTU, M1BXT9_SOLTU, M1C079_SOLTU, M1D8F1_SOLTU, M1DCQ3_SOLTU
Interferon-related developmental regulator, and E3 Ubiquitin ligase: M1A4A7_SOLTU, M1AQ20_SOLTU, M1ATU0_SOLTU, M1B3V3_SOLTU, M1BXT9_SOLTU, M1C079_SOLTU
Positive regulation of DNA endoreduplication, and Transcription factor RADIALIS-like: M0ZJ85_SOLTU, M1A6U9_SOLTU, M1CWI0_SOLTU, M1D7N9_SOLTU, M1DAS8_SOLTU
Transcription factor DIVARICATA-like, and RING finger and transmembrane domain-containing protein 1/2: M0ZXV9_SOLTU, M1ACE7_SOLTU, M1BMY6_SOLTU, M1BTD1_SOLTU, M1C5T1_SOLTU, M1C7Q1_SOLTU, M1CL29_SOLTU, M1CNE4_SOLTU, M1CZ36_SOLTU, M1CZ98_SOLTU
Transcription factor DIVARICATA-like, and Protein WUSCHEL-like: M0ZXV9_SOLTU, M1BTD1_SOLTU, M1CL29_SOLTU, M1CZ36_SOLTU, M1CZ98_SOLTU
Mixed, incl. Basic leucine zipper 8/43, and Regulation of sulfur amino acid metabolic process: M0ZLT8_SOLTU, M1A1G0_SOLTU, M1AYG1_SOLTU, M1BY82_SOLTU, M1DMJ7_SOLTU
Mixed, incl. Phosphoglycerate dehydrogenase activity, and Homeodomain, ZF-HD class: M0ZGX4_SOLTU, M0ZVH1_SOLTU, M0ZWJ4_SOLTU, M0ZYB2_SOLTU, M1BPH3_SOLTU, M1BPY9_SOLTU, M1BXA6_SOLTU, M1C7F2_SOLTU, M1D2Q2_SOLTU, M1D6M1_SOLTU
Eukaryotic 43S preinitiation complex: M0ZZY1_SOLTU, M1ARB3_SOLTU, M1BE56_SOLTU, M1BJV6_SOLTU, M1C1B5_SOLTU, M1CLC1_SOLTU, M1DKG7_SOLTU
Myosin N-terminal SH3-like domain, and Inflammasomes: M0ZVH1_SOLTU, M1BPY9_SOLTU, M1BXA6_SOLTU, M1D2Q2_SOLTU, M1D6M1_SOLTU
Mixed, incl. Myb family transcription factor MPH1/MOF1, and MYB-CC type transfactor, LHEQLE motif: M0ZK30_SOLTU, M0ZSY4_SOLTU, M0ZTV5_SOLTU, M0ZZ73_SOLTU, M1A3D7_SOLTU, M1ABL4_SOLTU, M1AFH4_SOLTU, M1ATC9_SOLTU, M1BBH4_SOLTU, M1BGD9_SOLTU, M1BUZ6_SOLTU, M1BZ73_SOLTU, M1C6J9_SOLTU, M1C8E5_SOLTU, M1CAW0_SOLTU, M1CH12_SOLTU, M1CJ60_SOLTU, M1CRD3_SOLTU, M1CY22_SOLTU, M1DBH0_SOLTU, M1DIG4_SOLTU, M1DNU3_SOLTU, M1DQU8_SOLTU
Mixed, incl. MYB-CC type transfactor, LHEQLE motif, and GCK domain: M0ZSY4_SOLTU, M0ZTV5_SOLTU, M1A3D7_SOLTU, M1ABL4_SOLTU, M1AFH4_SOLTU, M1ATC9_SOLTU, M1BBH4_SOLTU, M1BGD9_SOLTU, M1BUZ6_SOLTU, M1BZ73_SOLTU, M1C6J9_SOLTU, M1CAW0_SOLTU, M1CJ60_SOLTU, M1CRD3_SOLTU, M1CY22_SOLTU, M1DNU3_SOLTU
